A KEGG organism pathway
Organism: Achromobacter denitrificans (Prokaryotes > Bacteria > Betaproteobacteria > Achromobacter)
The steps and any description are KEGG's general ones. This genome's genes are matched to them by orthology.

[Interactions and regulation (reference wiring, genes placed by orthology)]
- APT56_09995 [ptsI] activates APT56_09990 [ptsH] by phosphorylation.
- APT56_09990 [ptsH] activates APT56_23550 [celB] and APT56_09985 [manXa] by phosphorylation.
- APT56_09985 [manXa] is linked to D-Mannose 6-phosphate (relation type not given).
- APT56_23550 [celB] is linked to N,N'-Diacetylchitobiose 6'-phosphate/6-Phospho-beta-D-glucosyl-(1,4)-D-glucose (relation type not given).
- D-Mannose is linked to APT56_09985 [manXa] (relation type not given).
- Nitrogen is linked to APT56_26665 [ptsN] (relation type not given).
- Cellobiose/Chitobiose is linked to APT56_23550 [celB] (relation type not given).

[Genes]
- APT56_09995: phosphoenolpyruvate--protein phosphotransferase [K08483; EC 2.7.3.9]
- APT56_09990: phosphocarrier protein HPr [K02784]
- APT56_23550: PTS sugar transporter subunit IIC [K02761]
- APT56_09985: PTS mannose transporter subunit IIA [K02793; EC 2.7.1.191]
- APT56_26665: PTS sugar transporter subunit IIA [K02806; EC 2.7.1.-]

The pathway described above: Phosphotransferase system (PTS) - Achromobacter denitrificans
KEGG pathway adt02060
Class: Environmental Information Processing > Membrane transport
